N(7)-methylguanine-tRNA biosynthesis in Cryomyces minteri

Class: tRNA modification. Proteins placed by automatic annotation (unreviewed entries).

Member: tRNA (guanine(46)-N(7))-methyltransferase (EC 2.1.1.33). Genes: TRM8 (B0A49_09497, A0A4U0W3B1), TRM8 (B0A49_08562, A0A4U0WE80)
  guanosine(46) in tRNA + S-adenosyl-L-methionine = N(7)-methylguanosine(46) in tRNA + S-adenosyl-L-homocysteine [RHEA:42708]
Other members. Genes: B0A49_03748 (A0A4U0WYG6), B0A49_06736 (A0A4U0XCJ9)
